MapMan bin: Protein biosynthesis > ribosome biogenesis > rRNA biosynthesis > ITS2 rRNA removal > rRNA processing factor (APUM24)
Species: Brassica rapa
Database: MapMan bin assignment (PLAZA 5.0)
Identifier: 17.1.1.9.3
Parent bin: Protein biosynthesis > ribosome biogenesis > rRNA biosynthesis > ITS2 rRNA removal

Genes assigned to this bin (1):
- BraA05t22104Z
